L-threonine biosynthesis in Candidatus Ruthia endofausta

Class: Amino-acid biosynthesis. Proteins placed by automatic annotation (unreviewed entries).

Sub-pathway: L-threonine from L-aspartate
Step 1 of 5: aspartate kinase (EC 2.7.2.4). Genes: HUE58_02770 (A0A6N0HP84)
  L-aspartate + ATP = 4-phospho-L-aspartate + ADP [RHEA:23776]
Step 2 of 5: aspartate-semialdehyde dehydrogenase (EC 1.2.1.11). Genes: asd (HUE58_04770, A0A6N0HQ36)
  L-aspartate 4-semialdehyde + phosphate + NADP(+) = 4-phospho-L-aspartate + NADPH + H(+) [RHEA:24284]
Step 3 of 5: homoserine dehydrogenase (EC 1.1.1.3). Genes: HUE58_00285 (A0A6N0HMW3)
  L-homoserine + NAD(+) = L-aspartate 4-semialdehyde + NADH + H(+) [RHEA:15757]
Step 5 of 5: threonine synthase (EC 4.2.3.1). Genes: HUE58_00280 (A0A6N0HN03)
  O-phospho-L-homoserine + H2O = L-threonine + phosphate [RHEA:10840]
